A KEGG organism pathway
Organism: Ricinus communis (castor bean) (Eukaryotes > Plants > Eudicots > Spurge family)
The steps and any description are KEGG's general ones. This genome's genes are matched to them by orthology.

Reaction sequence 1
Step 1: Propanoyl-CoA <=> Propenoyl-CoA. Propanoyl-CoA + Oxygen <=> Propenoyl-CoA + Hydrogen peroxide (R12356, EC 1.3.3.6). Catalysed by acyl-CoA oxidase: 8261633, 8282566, 8283794, 8286340.
Step 2: Propenoyl-CoA <=> 3-Hydroxypropionyl-CoA. 3-Hydroxypropionyl-CoA <=> Propenoyl-CoA + H2O (R03045, EC 4.2.1.17). Catalysed by enoyl-CoA hydratase: 8258826.
Step 3: 3-Hydroxypropionyl-CoA => 3-Hydroxypropanoate. 3-Hydroxypropanoate + CoA <=> 3-Hydroxypropionyl-CoA + H2O (R03158, EC 3.1.2.4). Catalysed by 3-hydroxyisobutyryl-CoA hydrolase: 8263093, 8265828, 8266690, 8267717, 8274184, 8278595.
Step 4: 3-Hydroxypropanoate <=> 3-Oxopropanoate. 3-Hydroxypropanoate + NAD+ <=> 3-Oxopropanoate + NADH + H+ (R01608, EC 1.1.1.59). Catalysed by 3-hydroxyisobutyrate/3-hydroxypropionate dehydrogenase: 8265515.
Step 5: 3-Oxopropanoate => Acetyl-CoA. 3-Oxopropanoate + CoA + NAD+ <=> Acetyl-CoA + CO2 + NADH + H+ (R00705, EC 1.2.1.18, 1.2.1.27). Catalysed by malonate-semialdehyde dehydrogenase (acetylating) / methylmalonate-semialdehyde dehydrogenase: 8277491, 8279211, 8279212. Alternatively: 3-Oxopropanoate + CoA + NADP+ <=> Acetyl-CoA + CO2 + NADPH + H+ (R00706, EC 1.2.1.18). Catalysed by malonate-semialdehyde dehydrogenase (acetylating) / methylmalonate-semialdehyde dehydrogenase: 8277491, 8279211, 8279212.

Further reactions
- (2S,3R)-3-Hydroxybutane-1,2,3-tricarboxylate <=> Succinate. (2S,3R)-3-Hydroxybutane-1,2,3-tricarboxylate <=> Pyruvate + Succinate (R00409, EC 4.1.3.30). Catalysed by isocitrate/methylisocitrate lyase: 8264280.
- Propanoyl-CoA <=> Propionyladenylate. Propionyladenylate + CoA <=> AMP + Propanoyl-CoA (R00926, EC 6.2.1.1). Catalysed by acetyl-CoA synthetase: 8273050.
- Propionyladenylate <=> Propanoate. ATP + Propanoate <=> Diphosphate + Propionyladenylate (R01354, EC 6.2.1.1). Catalysed by acetyl-CoA synthetase: 8273050.
- Thiamin diphosphate + 2-Oxobutanoate => 2-(alpha-Hydroxypropyl)thiamine diphosphate. 2-Oxobutanoate + Thiamin diphosphate <=> 2-(alpha-Hydroxypropyl)thiamine diphosphate + CO2 (R10996, EC 1.2.4.4). Catalysed by 2-oxoisovalerate dehydrogenase E1 component subunit alpha: 8270932, 8281215; 2-oxoisovalerate dehydrogenase E1 component subunit beta: 8282158.
- 2-(alpha-Hydroxypropyl)thiamine diphosphate + Enzyme N6-(lipoyl)lysine <=> Enzyme N6-(S-propyldihydrolipoyl)lysine + Thiamin diphosphate (R10997, EC 1.2.4.4). Catalysed by 2-oxoisovalerate dehydrogenase E1 component subunit alpha: 8270932, 8281215; 2-oxoisovalerate dehydrogenase E1 component subunit beta: 8282158.
- Enzyme N6-(S-propyldihydrolipoyl)lysine => Enzyme N6-(dihydrolipoyl)lysine + Propanoyl-CoA. Propanoyl-CoA + Enzyme N6-(dihydrolipoyl)lysine <=> CoA + Enzyme N6-(S-propyldihydrolipoyl)lysine (R10998, EC 2.3.1.168). Catalysed by 2-oxoisovalerate dehydrogenase E2 component (dihydrolipoyl transacylase): 8278755.
- Enzyme N6-(dihydrolipoyl)lysine => Enzyme N6-(lipoyl)lysine. Enzyme N6-(dihydrolipoyl)lysine + NAD+ <=> Enzyme N6-(lipoyl)lysine + NADH + H+ (R07618, EC 1.8.1.4). Catalysed by dihydrolipoyl dehydrogenase: 8258791, 8261311.
- Acetyl-CoA => Malonyl-CoA. ATP + Acetyl-CoA + HCO3- <=> ADP + Orthophosphate + Malonyl-CoA (R00742, EC 6.4.1.2). Catalysed by acetyl-CoA carboxylase, biotin carboxylase subunit: 8284571; acetyl-CoA carboxylase carboxyl transferase subunit alpha: 8261849, 8273441; acetyl-CoA carboxylase carboxyl transferase subunit beta: accD (11542326); acetyl-CoA carboxylase biotin carboxyl carrier protein: 8274267, 8285053; acetyl-CoA carboxylase / biotin carboxylase 1: 8263032.
- Malonyl-CoA => Acetyl-CoA. Malonyl-CoA <=> Acetyl-CoA + CO2 (R00233, EC 4.1.1.9). Catalysed by malonyl-CoA decarboxylase: 8277976.
- (S)-Methylmalonate semialdehyde => Propanoyl-CoA. (S)-Methylmalonate semialdehyde + CoA + NAD+ <=> Propanoyl-CoA + CO2 + NADH + H+ (R00935, EC 1.2.1.27). Catalysed by malonate-semialdehyde dehydrogenase (acetylating) / methylmalonate-semialdehyde dehydrogenase: 8277491, 8279211, 8279212.
- Succinate <=> Succinyl-CoA. GTP + Succinate + CoA <=> GDP + Orthophosphate + Succinyl-CoA (R00432, EC 6.2.1.4). Catalysed by succinyl-CoA synthetase alpha subunit: 8264500, 8264501; succinyl-CoA synthetase beta subunit: 8279687.
- 2-Hydroxybutanoic acid <=> 2-Oxobutanoate. 2-Hydroxybutanoic acid + NAD+ <=> 2-Oxobutanoate + NADH + H+ (R01000, EC 1.1.1.27). Catalysed by L-lactate dehydrogenase: 8276935, 8276936.

Compounds on the reference map, across all species
Acetyl-CoA; Oxaloacetate; Succinate; Thiamin diphosphate; Malonyl-CoA; Succinyl-CoA; beta-Alanine; Propanoyl-CoA; 2-Oxobutanoate; Glycerone phosphate; Propanoate; (S)-Lactate; 3-Oxopropanoate; (S)-Lactaldehyde; Propanal; Acrylic acid; Methylglyoxal; Propane-1,2-diol; (S)-Methylmalonyl-CoA; Propynoate; Lactoyl-CoA; Propenoyl-CoA; 3-Hydroxypropanoate; (R)-Methylmalonyl-CoA; Methylmalonate; 2-Methylcitrate; beta-Alanyl-CoA; Propanoyl phosphate; (Z)-But-2-ene-1,2,3-tricarboxylate; (2S,3R)-3-Hydroxybutane-1,2,3-tricarboxylate; Hydroxyacetone; 3-Hydroxypropionyl-CoA; Propane-1-ol; Propionyladenylate; 2-Hydroxybutanoic acid; 3-Oxopropionyl-CoA; (S)-Methylmalonate semialdehyde; Enzyme N6-(lipoyl)lysine; Enzyme N6-(dihydrolipoyl)lysine; 2-(alpha-Hydroxypropyl)thiamine diphosphate; Enzyme N6-(S-propyldihydrolipoyl)lysine; 2-Methyl-trans-aconitate

This pathway is Propanoate metabolism - Ricinus communis (castor bean).
KEGG pathway rcu00640
Class: Metabolism > Carbohydrate metabolism

Related pathways
- Glycolysis / Gluconeogenesis; Citrate cycle (TCA cycle); Glycine, serine and threonine metabolism; Cysteine and methionine metabolism; Valine, leucine and isoleucine degradation; beta-Alanine metabolism; Pyruvate metabolism; C5-Branched dibasic acid metabolism; Pantothenate and CoA biosynthesis
